Carbohydrate metabolism

Organism: Oryza meyeriana var. granulata
Source: Plant Reactome R-OGR-2883407; GO: carbohydrate metabolic process (GO:0005975)

Inferred computationally, by protein orthology, from the curated rice pathway; names of forms and residue numbers follow that pathway's proteins.

Part of: Metabolism and regulation
Contains the pathways:
- CMP-KDO biosynthesis II (from D-arabinose 5-phosphate)
- Cytosolic glycolysis
- Plastid glycolysis
- Calvin cycle
- Dolichyl-diphosphooligosaccharide biosynthesis
- Stachyose biosynthesis
- Cellulose biosynthesis
- Starch biosynthesis
- Sucrose biosynthesis
- GDP-D-rhamnose biosynthesis
- GDP-L-fucose biosynthesis I (from GDP-D-mannose)
- GDP-mannose metabolism
- Peptidoglycan biosynthesis I
- UDP-D-glucuronate biosynthesis (from myo-inositol)
- UDP-D-xylose biosynthesis
- UDP-L-arabinose biosynthesis and transport
- UDP-D-apiose biosynthesis
- Galactose degradation II
- Glycerol degradation I
- Mannose degradation
- Trehalose biosynthesis I
- Trehalose degradation II
- Xylan biosynthesis
- Xyloglucan biosynthesis
- Xylogalacturonan biosynthesis
- Xylose degradation

Participating genes (sub-pathways included) (543): GrLcomp100039_c0_seq1, GrLcomp100051_c0_seq1, GrLcomp100051_c0_seq3, GrLcomp100102_c1_seq1, GrLcomp100424_c0_seq1, GrLcomp100529_c0_seq1, GrLcomp100529_c0_seq2, GrLcomp100529_c0_seq3, GrLcomp100563_c0_seq1, GrLcomp100563_c0_seq2, GrLcomp100749_c0_seq1, GrLcomp100827_c0_seq1, GrLcomp100827_c0_seq2, GrLcomp100827_c0_seq3, GrLcomp100827_c0_seq4, GrLcomp101020_c1_seq1, GrLcomp101244_c0_seq1, GrLcomp101244_c0_seq2, GrLcomp101295_c0_seq1, GrLcomp101383_c0_seq1, GrLcomp101383_c0_seq2, GrLcomp101383_c0_seq3, GrLcomp101383_c0_seq4, GrLcomp101442_c0_seq2, GrLcomp101442_c0_seq5, GrLcomp101492_c0_seq1, GrLcomp101607_c0_seq1, GrLcomp101607_c0_seq2, GrLcomp101607_c0_seq3, GrLcomp101607_c0_seq4, GrLcomp101721_c0_seq1, GrLcomp101760_c0_seq1, GrLcomp102533_c1_seq1, GrLcomp102635_c0_seq1, GrLcomp103000_c0_seq1, GrLcomp103082_c0_seq1, GrLcomp103082_c0_seq2, GrLcomp103082_c0_seq3, GrLcomp103082_c0_seq4, GrLcomp103121_c0_seq1, GrLcomp103121_c0_seq2, GrLcomp103121_c0_seq3, GrLcomp103121_c0_seq4, GrLcomp103121_c0_seq5, GrLcomp103121_c0_seq6, GrLcomp103121_c0_seq7, GrLcomp103121_c0_seq8, GrLcomp103121_c0_seq9, GrLcomp103123_c0_seq1, GrLcomp103123_c0_seq2, GrLcomp103123_c0_seq3, GrLcomp103123_c0_seq4, GrLcomp103123_c0_seq5, GrLcomp103123_c0_seq6, GrLcomp103123_c0_seq7, GrLcomp103123_c0_seq8, GrLcomp103123_c0_seq9, GrLcomp103184_c0_seq1, GrLcomp103390_c0_seq1, GrLcomp103390_c0_seq2, GrLcomp103563_c0_seq2, GrLcomp103863_c0_seq1, GrLcomp103863_c0_seq2, GrLcomp104070_c0_seq1, GrLcomp104070_c0_seq2, GrLcomp104102_c0_seq1, GrLcomp104144_c0_seq1, GrLcomp104144_c0_seq2, GrLcomp104274_c0_seq1, GrLcomp104355_c0_seq1, GrLcomp104401_c0_seq1, GrLcomp104401_c0_seq2, GrLcomp104421_c0_seq1, GrLcomp104491_c0_seq1, GrLcomp104491_c0_seq2, GrLcomp104491_c0_seq3, GrLcomp104572_c0_seq1, GrLcomp104599_c0_seq1, GrLcomp104788_c0_seq1, GrLcomp104788_c0_seq2, GrLcomp104835_c1_seq1, GrLcomp104990_c0_seq1, GrLcomp105021_c0_seq1, GrLcomp105021_c0_seq2, GrLcomp105109_c0_seq1, GrLcomp105220_c0_seq1, GrLcomp105222_c0_seq1, GrLcomp105222_c0_seq2, GrLcomp105297_c0_seq1, GrLcomp105717_c0_seq1, GrLcomp105717_c0_seq2, GrLcomp105760_c0_seq1, GrLcomp105889_c0_seq1, GrLcomp105889_c0_seq2, GrLcomp106048_c0_seq1, GrLcomp106162_c0_seq1, GrLcomp106173_c0_seq1, GrLcomp106621_c0_seq1, GrLcomp106621_c0_seq2, GrLcomp106621_c0_seq3, GrLcomp106621_c0_seq4, GrLcomp106921_c0_seq1, GrLcomp106921_c0_seq2, GrLcomp106921_c0_seq3, GrLcomp107210_c0_seq2, GrLcomp107419_c1_seq1, GrLcomp107521_c0_seq45, GrLcomp107521_c0_seq46, GrLcomp107650_c0_seq1, GrLcomp107650_c0_seq2, GrLcomp107650_c0_seq3, GrLcomp107685_c0_seq1, GrLcomp107801_c0_seq1, GrLcomp107801_c0_seq2, GrLcomp107801_c0_seq3, GrLcomp107813_c1_seq1, GrLcomp107813_c1_seq2, GrLcomp107813_c1_seq3, GrLcomp107869_c0_seq1, GrLcomp107869_c0_seq2, GrLcomp107869_c0_seq3, GrLcomp107869_c0_seq4, GrLcomp107869_c0_seq5, GrLcomp107877_c0_seq1, GrLcomp107877_c0_seq2, GrLcomp107929_c0_seq1, GrLcomp107929_c0_seq2, GrLcomp107929_c0_seq3, GrLcomp107929_c0_seq4, GrLcomp108120_c0_seq1, GrLcomp108120_c0_seq10, GrLcomp108120_c0_seq11, GrLcomp108120_c0_seq12, GrLcomp108120_c0_seq13, GrLcomp108120_c0_seq14, GrLcomp108120_c0_seq15, GrLcomp108120_c0_seq2, GrLcomp108120_c0_seq3, GrLcomp108120_c0_seq4, GrLcomp108120_c0_seq5, GrLcomp108120_c0_seq6, GrLcomp108120_c0_seq7, GrLcomp108120_c0_seq8, GrLcomp108120_c0_seq9, GrLcomp108191_c0_seq1, GrLcomp108191_c0_seq2, GrLcomp108271_c0_seq1, GrLcomp108320_c1_seq1, GrLcomp108320_c1_seq2, GrLcomp108320_c1_seq3, GrLcomp108320_c1_seq4, GrLcomp108341_c0_seq1, GrLcomp108341_c0_seq2, GrLcomp108341_c0_seq3, GrLcomp108341_c0_seq4, GrLcomp108359_c0_seq1, GrLcomp108359_c0_seq2, GrLcomp108359_c0_seq3, GrLcomp108378_c0_seq11, GrLcomp108378_c0_seq23, GrLcomp108378_c0_seq4, GrLcomp108378_c0_seq6, GrLcomp108378_c0_seq7, GrLcomp108543_c0_seq1, GrLcomp108543_c0_seq2, GrLcomp108543_c0_seq3, GrLcomp108673_c0_seq17, GrLcomp108673_c0_seq19, GrLcomp108673_c0_seq24, GrLcomp108673_c0_seq26, GrLcomp108673_c0_seq29, GrLcomp108673_c0_seq31, GrLcomp108673_c0_seq33, GrLcomp108673_c0_seq36, GrLcomp108673_c0_seq37, GrLcomp108673_c0_seq41, GrLcomp108673_c0_seq42, GrLcomp108673_c0_seq43, GrLcomp108673_c0_seq45, GrLcomp108673_c0_seq9, GrLcomp108744_c0_seq1, GrLcomp108744_c0_seq2, GrLcomp108744_c0_seq3, GrLcomp108744_c0_seq5, GrLcomp108748_c0_seq1, GrLcomp108748_c0_seq2, GrLcomp108748_c0_seq3, GrLcomp108820_c0_seq1, GrLcomp108820_c0_seq10, GrLcomp108820_c0_seq11, GrLcomp108820_c0_seq12, GrLcomp108820_c0_seq13, GrLcomp108820_c0_seq14, GrLcomp108820_c0_seq15, GrLcomp108820_c0_seq16, GrLcomp108820_c0_seq17, GrLcomp108820_c0_seq2, GrLcomp108820_c0_seq3, GrLcomp108820_c0_seq4, GrLcomp108820_c0_seq5, GrLcomp108820_c0_seq6, GrLcomp108820_c0_seq7, GrLcomp108820_c0_seq8, GrLcomp108820_c0_seq9, GrLcomp109131_c0_seq1, GrLcomp109131_c0_seq10, GrLcomp109131_c0_seq11, GrLcomp109131_c0_seq12, GrLcomp109131_c0_seq2, GrLcomp109131_c0_seq3, GrLcomp109131_c0_seq4, GrLcomp109131_c0_seq5, GrLcomp109131_c0_seq6, GrLcomp109131_c0_seq7, GrLcomp109131_c0_seq8, GrLcomp109131_c0_seq9, GrLcomp109301_c0_seq1, GrLcomp109311_c0_seq2, GrLcomp109311_c0_seq3, GrLcomp109614_c0_seq1, GrLcomp109614_c0_seq2, GrLcomp109614_c0_seq3, GrLcomp109614_c0_seq4, GrLcomp109614_c0_seq5, GrLcomp109881_c0_seq1, GrLcomp109888_c0_seq1, GrLcomp109888_c0_seq10, GrLcomp109888_c0_seq11, GrLcomp109888_c0_seq12, GrLcomp109888_c0_seq13, GrLcomp109888_c0_seq14, GrLcomp109888_c0_seq15, GrLcomp109888_c0_seq18, GrLcomp109888_c0_seq2, GrLcomp109888_c0_seq3, GrLcomp109888_c0_seq4, GrLcomp109888_c0_seq5, GrLcomp109888_c0_seq6, GrLcomp109888_c0_seq7, GrLcomp109888_c0_seq8, GrLcomp109888_c0_seq9, GrLcomp110042_c0_seq1, GrLcomp110042_c0_seq10, GrLcomp110042_c0_seq11, GrLcomp110042_c0_seq12, GrLcomp110042_c0_seq13, GrLcomp110042_c0_seq14, GrLcomp110042_c0_seq15, GrLcomp110042_c0_seq16, GrLcomp110042_c0_seq17, GrLcomp110042_c0_seq18, GrLcomp110042_c0_seq19, GrLcomp110042_c0_seq2, GrLcomp110042_c0_seq20, GrLcomp110042_c0_seq3, GrLcomp110042_c0_seq4, GrLcomp110042_c0_seq7, GrLcomp110042_c0_seq8, GrLcomp110062_c0_seq1, GrLcomp110062_c0_seq10, GrLcomp110062_c0_seq11, GrLcomp110062_c0_seq12, GrLcomp110062_c0_seq13, GrLcomp110062_c0_seq14, GrLcomp110062_c0_seq15, GrLcomp110062_c0_seq16, GrLcomp110062_c0_seq17, GrLcomp110062_c0_seq18, GrLcomp110062_c0_seq19, GrLcomp110062_c0_seq2, GrLcomp110062_c0_seq20, GrLcomp110062_c0_seq21, GrLcomp110062_c0_seq22, GrLcomp110062_c0_seq23, GrLcomp110062_c0_seq24, GrLcomp110062_c0_seq25, GrLcomp110062_c0_seq26, GrLcomp110062_c0_seq27, GrLcomp110062_c0_seq28, GrLcomp110062_c0_seq29, GrLcomp110062_c0_seq3, GrLcomp110062_c0_seq30, GrLcomp110062_c0_seq31, GrLcomp110062_c0_seq32, GrLcomp110062_c0_seq33, GrLcomp110062_c0_seq34, GrLcomp110062_c0_seq35, GrLcomp110062_c0_seq36, GrLcomp110062_c0_seq37, GrLcomp110062_c0_seq38, GrLcomp110062_c0_seq39, GrLcomp110062_c0_seq4, GrLcomp110062_c0_seq40, GrLcomp110062_c0_seq41, GrLcomp110062_c0_seq42, GrLcomp110062_c0_seq43, GrLcomp110062_c0_seq44, GrLcomp110062_c0_seq45, GrLcomp110062_c0_seq46, GrLcomp110062_c0_seq47, GrLcomp110062_c0_seq48, GrLcomp110062_c0_seq49, GrLcomp110062_c0_seq5, GrLcomp110062_c0_seq50, GrLcomp110062_c0_seq51, GrLcomp110062_c0_seq52, GrLcomp110062_c0_seq53, GrLcomp110062_c0_seq54, GrLcomp110062_c0_seq55, GrLcomp110062_c0_seq56, GrLcomp110062_c0_seq57, GrLcomp110062_c0_seq58, GrLcomp110062_c0_seq59, GrLcomp110062_c0_seq6, GrLcomp110062_c0_seq60, GrLcomp110062_c0_seq61, GrLcomp110062_c0_seq62, GrLcomp110062_c0_seq63, GrLcomp110062_c0_seq64, GrLcomp110062_c0_seq65, GrLcomp110062_c0_seq66, GrLcomp110062_c0_seq67, GrLcomp110062_c0_seq68, GrLcomp110062_c0_seq69, GrLcomp110062_c0_seq7, GrLcomp110062_c0_seq70, GrLcomp110062_c0_seq71, GrLcomp110062_c0_seq72, GrLcomp110062_c0_seq73, GrLcomp110062_c0_seq74, GrLcomp110062_c0_seq75, GrLcomp110062_c0_seq76, GrLcomp110062_c0_seq77, GrLcomp110062_c0_seq78, GrLcomp110062_c0_seq79, GrLcomp110062_c0_seq8, GrLcomp110062_c0_seq80, GrLcomp110062_c0_seq81, GrLcomp110062_c0_seq82, GrLcomp110062_c0_seq83, GrLcomp110062_c0_seq84, GrLcomp110062_c0_seq85, GrLcomp110062_c0_seq86, GrLcomp110062_c0_seq87, GrLcomp110062_c0_seq88, GrLcomp110062_c0_seq89, GrLcomp110062_c0_seq9, GrLcomp110062_c0_seq90, GrLcomp110062_c0_seq91, GrLcomp110144_c0_seq1, GrLcomp110144_c0_seq2, GrLcomp110144_c0_seq3, GrLcomp110144_c0_seq4, GrLcomp110144_c0_seq5, GrLcomp110157_c1_seq1, GrLcomp110157_c1_seq10, GrLcomp110157_c1_seq2, GrLcomp110157_c1_seq4, GrLcomp110157_c1_seq8, GrLcomp110157_c1_seq9, GrLcomp110219_c0_seq1, GrLcomp110219_c0_seq10, GrLcomp110219_c0_seq11, GrLcomp110219_c0_seq12, GrLcomp110219_c0_seq13, GrLcomp110219_c0_seq14, GrLcomp110219_c0_seq15, GrLcomp110219_c0_seq16, GrLcomp110219_c0_seq17, GrLcomp110219_c0_seq18, GrLcomp110219_c0_seq19, GrLcomp110219_c0_seq2, GrLcomp110219_c0_seq20, GrLcomp110219_c0_seq21, GrLcomp110219_c0_seq22, GrLcomp110219_c0_seq3, GrLcomp110219_c0_seq4, GrLcomp110219_c0_seq5, GrLcomp110219_c0_seq6, GrLcomp110219_c0_seq7, GrLcomp110219_c0_seq8, GrLcomp110219_c0_seq9, GrLcomp111118_c0_seq1, GrLcomp111215_c0_seq1, GrLcomp111525_c0_seq1, GrLcomp115534_c1_seq1, GrLcomp116025_c0_seq1, GrLcomp119979_c0_seq1, GrLcomp149378_c0_seq1, GrLcomp150142_c0_seq1, GrLcomp1762435_c0_seq1, GrLcomp2206752_c0_seq1, GrLcomp26714_c0_seq1, GrLcomp29693_c0_seq1, GrLcomp29938_c0_seq1, GrLcomp29966_c0_seq1, GrLcomp29989_c0_seq1, GrLcomp30031_c0_seq1, GrLcomp30371_c0_seq1, GrLcomp30529_c0_seq1, GrLcomp3063657_c0_seq1, GrLcomp30900_c0_seq1, GrLcomp31548_c0_seq1, GrLcomp32160_c0_seq1, GrLcomp3248810_c0_seq1, GrLcomp42620_c0_seq1, GrLcomp43232_c0_seq1, GrLcomp50548_c0_seq1, GrLcomp55295_c0_seq1, GrLcomp5742452_c0_seq1, GrLcomp57755_c0_seq1, GrLcomp57791_c0_seq1, GrLcomp57862_c0_seq1, GrLcomp58309_c0_seq1, GrLcomp59073_c0_seq1, GrLcomp59081_c0_seq1, GrLcomp59270_c1_seq1, GrLcomp59967_c0_seq1, GrLcomp60255_c0_seq1, GrLcomp60744_c0_seq1, GrLcomp60744_c0_seq2, GrLcomp61115_c0_seq1, GrLcomp61180_c0_seq1, GrLcomp61458_c0_seq1, GrLcomp61542_c0_seq1, GrLcomp62368_c0_seq1, GrLcomp62469_c0_seq1, GrLcomp62624_c0_seq1, GrLcomp64541_c0_seq1, GrLcomp65287_c0_seq1, GrLcomp66646_c0_seq1, GrLcomp66882_c0_seq1, GrLcomp69639_c0_seq1, GrLcomp69639_c0_seq2, GrLcomp72814_c0_seq1, GrLcomp76067_c0_seq1, GrLcomp76067_c0_seq2, GrLcomp76530_c0_seq1, GrLcomp76638_c0_seq1, GrLcomp76823_c0_seq1, GrLcomp76823_c0_seq2, GrLcomp76937_c0_seq1, GrLcomp76943_c0_seq1, GrLcomp77995_c0_seq1, GrLcomp78044_c1_seq1, GrLcomp78105_c0_seq1, GrLcomp78865_c0_seq1, GrLcomp79155_c0_seq2, GrLcomp79155_c0_seq3, GrLcomp79364_c0_seq1, GrLcomp79392_c0_seq1, GrLcomp80275_c0_seq1, GrLcomp80363_c0_seq1, GrLcomp80637_c0_seq1, GrLcomp80667_c0_seq1, GrLcomp80667_c0_seq2, GrLcomp81644_c0_seq1, GrLcomp82048_c0_seq3, GrLcomp82078_c0_seq1, GrLcomp82103_c0_seq1, GrLcomp82512_c0_seq1, GrLcomp82550_c0_seq1, GrLcomp82646_c0_seq1, GrLcomp82688_c0_seq1, GrLcomp82836_c0_seq1, GrLcomp82864_c0_seq1, GrLcomp83067_c0_seq1, GrLcomp83121_c0_seq1, GrLcomp83286_c0_seq1, GrLcomp83433_c0_seq1, GrLcomp83759_c0_seq1, GrLcomp84044_c0_seq1, GrLcomp84249_c0_seq1, GrLcomp84249_c0_seq2, GrLcomp85317_c0_seq1, GrLcomp85528_c0_seq1, GrLcomp85534_c0_seq1, GrLcomp85751_c0_seq1, GrLcomp85870_c0_seq1, GrLcomp86416_c0_seq1, GrLcomp87649_c0_seq1, GrLcomp87761_c0_seq1, GrLcomp88534_c0_seq1, GrLcomp88904_c0_seq1, GrLcomp88982_c0_seq1, GrLcomp89414_c0_seq1, GrLcomp89540_c0_seq1, GrLcomp89602_c0_seq1, GrLcomp89992_c0_seq1, GrLcomp90727_c0_seq1, GrLcomp90909_c0_seq1, GrLcomp91359_c0_seq1, GrLcomp91359_c0_seq4, GrLcomp91789_c0_seq1, GrLcomp91873_c0_seq1, GrLcomp92118_c0_seq1, GrLcomp92118_c0_seq2, GrLcomp92770_c0_seq1, GrLcomp93101_c0_seq1, GrLcomp93166_c0_seq1, GrLcomp93166_c0_seq2, GrLcomp93247_c0_seq1, GrLcomp93247_c0_seq3, GrLcomp93474_c0_seq1, GrLcomp93474_c0_seq2, GrLcomp93474_c0_seq3, GrLcomp93505_c0_seq1, GrLcomp93505_c0_seq2, GrLcomp93505_c0_seq3, GrLcomp93512_c0_seq1, GrLcomp93512_c0_seq2, GrLcomp93531_c0_seq1, GrLcomp93583_c0_seq1, GrLcomp93699_c0_seq1, GrLcomp93699_c0_seq2, GrLcomp94531_c0_seq1, GrLcomp94715_c0_seq1, GrLcomp94842_c0_seq1, GrLcomp94851_c0_seq1, GrLcomp95959_c0_seq1, GrLcomp96139_c0_seq1, GrLcomp96139_c0_seq2, GrLcomp96242_c0_seq1, GrLcomp96242_c0_seq2, GrLcomp96260_c0_seq1, GrLcomp96264_c0_seq1, GrLcomp96360_c0_seq1, GrLcomp96437_c0_seq1, GrLcomp97017_c0_seq1, GrLcomp97017_c0_seq2, GrLcomp97017_c0_seq3, GrLcomp97017_c0_seq4, GrLcomp97121_c0_seq1, GrLcomp97193_c0_seq1, GrLcomp97661_c0_seq1, GrLcomp97960_c0_seq1, GrLcomp97960_c0_seq2, GrLcomp98060_c0_seq2, GrLcomp98060_c0_seq4, GrLcomp98620_c0_seq1, GrLcomp98620_c0_seq2, GrLcomp99540_c0_seq1, GrLcomp99788_c0_seq1